Pathway: beta-Lactam resistance - Rhizosphaericola mali
KEGG pathway arac01501
Organism: Rhizosphaericola mali (Prokaryotes > Bacteria > Bacteroidota > Rhizosphaericola)
Genes are placed on KEGG's reference pathway by orthology. The organism may not use every step.
Class: Human Diseases > Drug resistance: antimicrobial

The beta-lactam antibiotics are the most widely used group of antibiotics, which exert their effect by interfering with the structural crosslinking of peptidoglycans in bacterial cell walls. Over the past decades, a rapid increase in the number of beta-lactam-resistant clinical isolates is observed. Bacterial resistance to beta-lactam antibiotics can be achieved by any of the following strategies: producing inactivating enzymes called beta-lactamases, altering the beta-lactam targets of penicillin-binding proteins (PBPs), reducing transport of beta-lactams into the periplasmic space via changes in porins, and using the mechanisms for exclusion of beta-lactams by way of efflux pumps. Resistance may result from intrinsic properties of organisms, through gene mutations, and through plasmid- and transposon-specified genes.

Interactions and regulation (reference wiring, genes placed by orthology)
- E0W69_018990 [nagZ] indirectly inhibits E0W69_018115 [blaI]/E0W69_001585 [blaI]/E0W69_012455 [blaI].
- E0W69_018115 [blaI]/E0W69_001585 [blaI]/E0W69_012455 [blaI] represses expression of E0W69_004540 [penP].
- E0W69_012445 [acrR] represses expression of E0W69_002830 [acrA] group (E0W69_002830 [acrA], E0W69_004345 [acrA], E0W69_007435 [acrA], E0W69_010490 [acrA], E0W69_019180 [acrA], E0W69_011415 [acrA], E0W69_006665 [acrA]) and E0W69_009860 [oprM] group (E0W69_009860 [oprM], E0W69_010500 [oprM], E0W69_019190 [oprM], E0W69_002840 [oprM], E0W69_004335 [oprM], E0W69_007150 [oprM], E0W69_007445 [oprM]).
- E0W69_004540 [penP] inhibits beta-Lactam antibiotics.
- beta-Lactam antibiotics inhibits E0W69_011425 [mrcA], mrdA, E0W69_020205 [ftsI] and the complex of E0W69_002830 [acrA] group + E0W69_011810 [tolC] group (E0W69_011810 [tolC], E0W69_008765 [tolC], E0W69_009015 [tolC], E0W69_005100 [tolC], E0W69_010560 [tolC], E0W69_009915 [tolC], E0W69_014750 [tolC], E0W69_011405 [tolC], E0W69_002450 [tolC], E0W69_019160 [tolC], E0W69_005215 [tolC], E0W69_006670 [tolC], E0W69_005950 [tolC], E0W69_009860 [oprM], E0W69_010500 [oprM], E0W69_019190 [oprM], E0W69_002840 [oprM], E0W69_004335 [oprM], E0W69_007150 [oprM], E0W69_007445 [oprM]).
- beta-Lactam antibiotics activates E0W69_008335 [blaR1]/E0W69_018120 [blaR1].
- E0W69_008335 [blaR1]/E0W69_018120 [blaR1] inhibits E0W69_018115 [blaI]/E0W69_001585 [blaI]/E0W69_012455 [blaI].
- bla inhibits beta-Lactam antibiotics.

Genes
- E0W69_018990: serine hydrolase [K01207; EC 3.2.1.52]
- E0W69_008335: M56 family metallopeptidase [K02172]
- E0W69_018120: TonB-dependent receptor plug domain-containing protein [K02172]
- E0W69_018115: BlaI/MecI/CopY family transcriptional regulator [K02171]
- E0W69_001585: BlaI/MecI/CopY family transcriptional regulator [K02171]
- E0W69_012455: BlaI/MecI/CopY family transcriptional regulator [K02171]
- E0W69_004540: serine hydrolase [K17836; EC 3.5.2.6]
- E0W69_012445: TetR/AcrR family transcriptional regulator [K18136]
- E0W69_002830: efflux RND transporter periplasmic adaptor subunit [K03585]
- E0W69_004345: efflux RND transporter periplasmic adaptor subunit [K03585]
- E0W69_007435: efflux RND transporter periplasmic adaptor subunit [K03585]
- E0W69_010490: efflux RND transporter periplasmic adaptor subunit [K03585]
- E0W69_019180: efflux RND transporter periplasmic adaptor subunit [K03585]
- E0W69_011415: efflux RND transporter periplasmic adaptor subunit [K03585]
- E0W69_006665: efflux RND transporter periplasmic adaptor subunit [K03585]
- E0W69_009860: efflux transporter outer membrane subunit [K18139]
- E0W69_010500: TolC family protein [K18139]
- E0W69_019190: efflux transporter outer membrane subunit [K18139]
- E0W69_002840: efflux transporter outer membrane subunit [K18139]
- E0W69_004335: TolC family protein [K18139]
- E0W69_007150: TolC family protein [K18139]
- E0W69_007445: efflux transporter outer membrane subunit [K18139]
- E0W69_011810: TolC family protein [K12340]
- E0W69_008765: TolC family protein [K12340]
- E0W69_009015: TolC family protein [K12340]
- E0W69_005100: TolC family protein [K12340]
- E0W69_010560: TolC family protein [K12340]
- E0W69_009915: TolC family protein [K12340]
- E0W69_014750: TolC family protein [K12340]
- E0W69_011405: TolC family protein [K12340]
- E0W69_002450: TolC family protein [K12340]
- E0W69_019160: TolC family protein [K12340]
- E0W69_005215: TolC family protein [K12340]
- E0W69_006670: TolC family protein [K12340]
- E0W69_005950: TolC family protein [K12340]
- E0W69_011425: penicillin-binding protein [K05366; EC 2.4.99.28, 3.4.16.4]
- mrdA (E0W69_014935): penicillin-binding protein 2 [K05515; EC 3.4.16.4]
- E0W69_020205: transpeptidase family protein [K03587; EC 3.4.16.4]
- bla (E0W69_003475): subclass B3 metallo-beta-lactamase [K17837; EC 3.5.2.6]

Modules complete in this genome
- beta-Lactam resistance, Bla system (M00627)
